Tyrosine metabolism - Campylobacter hyointestinalis
KEGG pathway chyo00350
Organism: Campylobacter hyointestinalis (Prokaryotes > Bacteria > Campylobacterota > Campylobacter)
Derived from the reference map by orthology, which does not show that the pathway is active here.
Class: Metabolism > Amino acid metabolism

[Reactions]
- L-Tyrosine <=> 3-(4-Hydroxyphenyl)pyruvate. L-Tyrosine + 2-Oxoglutarate <=> 3-(4-Hydroxyphenyl)pyruvate + L-Glutamate (R00734, EC 2.6.1.1, 2.6.1.9). Catalysed by aspartate aminotransferase: aspB (CHH_0959); histidinol-phosphate aminotransferase: hisC (CHH_0261).
- Succinate semialdehyde => Succinate. Succinate semialdehyde + NAD+ + H2O <=> Succinate + NADH + H+ (R00713, EC 1.2.1.16). Catalysed by succinate-semialdehyde dehydrogenase / glutarate-semialdehyde dehydrogenase: gabD (CHH_0795).
- Succinate semialdehyde => Succinate. Succinate semialdehyde + NADP+ + H2O <=> Succinate + NADPH + H+ (R00714, EC 1.2.1.16, 1.2.1.79). Catalysed by succinate-semialdehyde dehydrogenase / glutarate-semialdehyde dehydrogenase: gabD.
